Molybdopterin biosynthesis in Achromobacter aloeverae

Class: Cofactor biosynthesis. Proteins placed by automatic annotation (unreviewed entries).

Member: molybdopterin synthase (EC 2.8.1.12). Genes: C7R54_23655 (A0A4Q1HDU0)
  2 [molybdopterin-synthase sulfur-carrier protein]-C-terminal-Gly-aminoethanethioate + cyclic pyranopterin phosphate + H2O = molybdopterin + 2 [molybdopterin-synthase sulfur-carrier protein]-C-terminal Gly-Gly + 2 H(+) [RHEA:26333]
Member: molybdopterin adenylyltransferase (EC 2.7.7.75). Genes: C7R54_27275 (A0A4Q1HDT8)
  molybdopterin + ATP + H(+) = adenylyl-molybdopterin + diphosphate [RHEA:31331]
Member: molybdopterin molybdotransferase (EC 2.10.1.1). Genes: C7R54_23665 (A0A4V1MRI1)
  adenylyl-molybdopterin + molybdate = Mo-molybdopterin + AMP + H(+) [RHEA:35047]
Member: GTP 3',8-cyclase (EC 4.1.99.22). Genes: moaA (C7R54_23675, A0A4Q1HDU3)
  GTP + AH2 + S-adenosyl-L-methionine = (8S)-3',8-cyclo-7,8-dihydroguanosine 5'-triphosphate + 5'-deoxyadenosine + L-methionine + A + H(+) [RHEA:49576]
Member: cyclic pyranopterin monophosphate synthase (EC 4.6.1.17). Genes: moaC (C7R54_23645, A0A4Q1HFA0)
  (8S)-3',8-cyclo-7,8-dihydroguanosine 5'-triphosphate = cyclic pyranopterin phosphate + diphosphate [RHEA:49580]
Other members. Genes: moaB (C7R54_23660, A0A4Q1HDP1)
